Starch and sucrose metabolism - Micrococcus yunnanensis
KEGG pathway myu00500
Organism: Micrococcus yunnanensis (Prokaryotes > Bacteria > Actinomycetota > Micrococcus)
Genes are placed on KEGG's reference pathway by orthology. The organism may not use every step.
Class: Metabolism > Carbohydrate metabolism

Trehalose biosynthesis, D-glucose-1P => trehalose (module M00565, partly present)
1. D-Glucose 1-phosphate => ADP-glucose. ATP + D-Glucose 1-phosphate <=> Diphosphate + ADP-glucose (R00948, EC 2.7.7.27). Catalysed by glucose-1-phosphate adenylyltransferase: M8233_01450, glgC (M8233_05530).
2. ADP-glucose => Amylose. Reaction R02421. No gene is listed for this step.
3. Amylose <=> Starch (R02110, EC 2.4.1.18). Catalysed by 1,4-alpha-glucan branching enzyme: glgB (M8233_01690).
4. Starch => Maltodextrin. Starch + n H2O <=> (n+1) Maltodextrin (R11261, EC 3.2.1.68). Catalysed by isoamylase: glgX (M8233_08005).
5. Maltodextrin <=> 1-alpha-D-[(1->4)-alpha-D-Glucosyl](n-1)-alpha-D-glucopyranoside (R01824, EC 5.4.99.15). Catalysed by (1->4)-alpha-D-glucan 1-alpha-D-glucosylmutase: treY (M8233_01755).
6. 1-alpha-D-[(1->4)-alpha-D-Glucosyl](n-1)-alpha-D-glucopyranoside => alpha,alpha-Trehalose. 1-alpha-D-[(1->4)-alpha-D-Glucosyl](n-1)-alpha-D-glucopyranoside + H2O <=> alpha,alpha-Trehalose + Maltodextrin (R11256, EC 3.2.1.141). Catalysed by maltooligosyltrehalose trehalohydrolase: treZ (M8233_01760).

Further reactions
  D-Glucose 1-phosphate => UDP-glucose. UTP + D-Glucose 1-phosphate <=> Diphosphate + UDP-glucose (R00289, EC 2.7.7.9). Catalysed by UTP--glucose-1-phosphate uridylyltransferase: galU (M8233_04170).
  Starch => D-Glucose 1-phosphate. Starch + Orthophosphate <=> Amylose + D-Glucose 1-phosphate (R02111, EC 2.4.1.1). Catalysed by 4-alpha-glucanotransferase: malQ (M8233_05565).
  D-Glucose 1-phosphate <=> D-Glucose 6-phosphate (R08639, EC 5.4.2.2). Catalysed by phosphoglucomutase: pgm (M8233_00250).
  D-Glucose 6-phosphate <=> D-Fructose 6-phosphate (R00771, EC 5.3.1.9). Catalysed by glucose-6-phosphate isomerase: M8233_05395.
  D-Glucose 1-phosphate + ADP-glucose => alpha-Maltose 1-phosphate. ADP-glucose + D-Glucose 1-phosphate <=> ADP + alpha-Maltose 1-phosphate (R11530, EC 2.4.1.342). Catalysed by alpha-maltose-1-phosphate synthase: glgA (M8233_05535).
  alpha-Maltose 1-phosphate => Amylose. alpha-Maltose 1-phosphate + Amylose(n) <=> Orthophosphate + Amylose(n+2) (R09994, EC 2.4.99.16). Catalysed by starch synthase (maltosyl-transferring): M8233_01685.
  Maltose => D-Glucose. Maltose + H2O <=> 2 D-Glucose (R00028, EC 3.2.1.20). Catalysed by alpha-glucosidase: M8233_00715.
  Maltose => D-Glucose + Amylose. Amylose + n D-Glucose <=> n Maltose (R05196, EC 2.4.1.25). Catalysed by 4-alpha-glucanotransferase: malQ.
  Sucrose => D-Glucose + D-Fructose. Sucrose + H2O <=> D-Fructose + D-Glucose (R00801, EC 3.2.1.20). Catalysed by alpha-glucosidase: M8233_00715.
  D-Fructose => D-Fructose 6-phosphate. ATP + D-Fructose <=> ADP + D-Fructose 6-phosphate (R00760, EC 2.7.1.4). Catalysed by fructokinase: M8233_00190.

Compounds on the reference map, across all species
UDP-glucose; D-Glucose; D-Fructose 6-phosphate; Sucrose; D-Glucose 6-phosphate; D-Fructose; D-Glucose 1-phosphate; Cellobiose; Maltose; Isomaltose; Starch; Dextran; GDP-glucose; ADP-glucose; CDP-glucose; beta-D-Glucose 1-phosphate; alpha,alpha'-Trehalose 6-phosphate; Amylose; Dextrin; Cellulose; beta-D-Glucoside; 1,3-beta-D-Glucan; Cyclomaltodextrin; alpha,alpha-Trehalose; alpha-D-Glucose 1,6-bisphosphate; Levanbiose; Cellodextrin; Maltodextrin; Sucrose 6'-phosphate; Maltose 6'-phosphate; (2,1-beta-D-Fructosyl)n; 6-Phospho-beta-D-glucosyl-(1,4)-D-glucose; 3-Ketosucrose; Levan; 1-alpha-D-[(1->4)-alpha-D-Glucosyl](n-1)-alpha-D-glucopyranoside; Sucrose 6-phosphate; alpha-Maltose 1-phosphate

Related pathways
  Glycolysis / Gluconeogenesis; Mycolic acid biosynthesis; Amino sugar and nucleotide sugar metabolism
